EMBL GEMs Dokdonella immobilis CGMCC 1 7659, a genome-scale metabolic model of Dokdonella immobilis CGMCC 1 7659: subsystems with one or two reactions
The model file names no subsystems; reactions are grouped by the subsystem or pathway that their identifiers have in BiGG, VMH, KEGG or MetaCyc, so a group may be only a fragment of its pathway.

Carbohydrate Metabolism
- (S)-2-Acetolactate + H+ → CO2 + R Acetoin in the cytosol. Acetolactate decarboxylase (EC 4.1.1.5), no gene assigned.

Propanoate metabolism
- ATP + CoA + Propionate (n-C3:0) → AMP + Propanoyl-CoA + Diphosphate in the cytosol. Acetyl-CoA synthase (propionate) (EC 6.2.1.17), encoded by WP_092405572.1.

Pyruvate Met
- Acetyl phosphate + H2O → Acetate + H+ + Phosphate in the cytosol. Acylphosphatase (2) (EC 3.6.1.7), encoded by WP_092411069.1.

Nucleotides and nucleic acids
- ATP + Deoxycytidine → ADP + DCMP + H+ in the cytosol. Deoxycytidine kinase (EC 2.7.1.145, 2.7.1.213, 2.7.1.74), no gene assigned.
- 2 H2O + O2 + Urate → Allantoin + CO2 + Hydrogen peroxide in the cytosol. Uricase (EC 1.7.3.3), encoded by WP_092410544.1 or WP_092410550.1.

Purine synthesis
- Adenosine + GTP → AMP + GDP + H+ in the cytosol. Adenosine kinase, encoded by WP_092410504.1.
- Adenosine + DGTP → AMP + DGDP + H+ in the cytosol. Adenosine kinase, encoded by WP_092410504.1.

Coenzymes and prosthetic groups
- 5-amino-1-(5-phospho-D-ribosyl)imidazole + H2O → 4-Amino-5-hydroxymethyl-2-methylpyrimidine + Glycolaldehyde + 0.5 O2 + Phosphate in the cytosol. 4 amino 5 hydroxymethyl 2 methylpyrimidine synthetase, encoded by WP_092405468.1.

IMP Biosynthesis
- 5-amino-1-(5-phospho-D-ribosyl)imidazole + CO2 ⇌ 5-amino-1-(5-phospho-D-ribosyl)imidazole-4-carboxylate + H+ in the cytosol. Phosphoribosylaminoimidazole carboxylase (EC 4.1.1.21), encoded by WP_092404010.1 and WP_092404011.1.

TCA cycle
- NAD+ + Dihydrolipoamide → H+ + NADH + Lipoamide in the cytosol. Pyruvate dehydrogenase (dihydrolipoamide dehydrogenase) reversible (EC 1.8.1.4), encoded by WP_092403980.1 or WP_092405853.1.
- 2-Oxoglutarate + H+ + Lipoamide ⇌ CO2 + S Succinyldihydrolipoamide in the cytosol. Oxoglutarate dehydrogenase (lipoamide) (EC 1.2.4.2), encoded by WP_092405857.1.

Glycerolipid metabolism
- D-Glyceraldehyde + H+ + NADPH → Glycerol + NADP+ in the cytosol. Alcohol dehydrogenase  glycerol  NADP (EC 1.1.1.72), encoded by WP_092408193.1.

Glycine, serine and threonine metabolism
- Betaine aldehyde + H2O + NAD+ → Glycine betaine + 2 H+ + NADH in the cytosol. Betaine-aldehyde dehydrogenase (EC 1.2.1.8), no gene assigned.
- Hydrogen sulfide + L-Serine → L-Cysteine + H2O in the cytosol. L-cysteine (EC 4.2.1.22), encoded by WP_092405250.1.

Other Amino Acid Metabolism
- Choline + NAD+ → Betaine aldehyde + H+ + NADH in the cytosol. Choline dehydrogenase (EC 1.1.1.1), encoded by WP_092408722.1.

cyanophycin metabolism
- 2 H2O + Cyanophycin (multi-Larginyl-poli [L--aspartic acid]) polimer (n+2) → L-Arginine + L-Aspartate + Cyanophycin (multi-Larginyl-poli [L--aspartic acid]) polimer (n) in the cytosol. Cyanophycinase, encoded by WP_092407993.1.
- L-Arginine + L-Aspartate + 2 ATP + Cyanophycin (multi-Larginyl-poli [L--aspartic acid]) polimer (n) → 2 ADP + 2 H+ + 2 Phosphate + Cyanophycin (multi-Larginyl-poli [L--aspartic acid]) polimer (n+2) in the cytosol. Cyanophycin sinthetase, encoded by WP_092407995.1.

Membrane bioenergetics
- 2 H+ [cytosol] + 0.5 O2 [cytosol] + Menaquinol 7 [cytosol] → H2O [cytosol] + 2 H+ [extracellular space] + Menaquinone 7 [cytosol]. Menaquinol oxidase  71 protons, no gene assigned.
- H+ + NADH + Menaquinone 7 → NAD+ + Menaquinol 7 in the cytosol. NADH dehydrogenase  Menaquinone 7  no proton, encoded by WP_092410490.1.

Pyrimidine metabolism
- DCMP + H+ + H2O ⇌ DUMP + Ammonium in the cytosol. DCMP deaminase (EC 3.5.4.12), encoded by WP_092409049.1.
- CTP + H+ + H2O → Ammonium + UTP in the cytosol. DCTP deaminase (EC 3.5.4.13), encoded by WP_092407213.1.

Purine metabolism
- ATP + Deoxyguanosine → ADP + DGMP + H+ in the cytosol. Deoxyguanosine kinase (EC 2.7.1.113, 2.7.1.145, 2.7.1.74), no gene assigned.
- Guanosine + H2O → Guanine + D-Ribose in the cytosol. Gnnuc (EC 3.2.2.8), no gene assigned.

Folate biosynthesis
- Dihydroneopterin → Glycolaldehyde + 2 Amino 4 hydroxy 6 hydroxymethyl 7 8 dihydropteridine in the cytosol. Dihydroneopterin aldolase, no gene assigned.
- 4-Aminobenzoate + 2 Amino 4 hydroxy 6 hydroxymethyl 7 8 dihydropteridine → Dihydropteroate + H2O in the cytosol. Dihydropteroate synthase, encoded by WP_092403936.1.

Tetrahydrobiopterin
- H+ + NADH + 6,7-Dihydrobiopterin → NAD+ + Tetrahydrobiopterin in the cytosol. 6,7-dihydropteridine reductase (EC 1.5.1.34), no gene assigned.

Pyrimidine catabolism
- 5,6-dihydrouracil + NADP+ ⇌ H+ + NADPH + Uracil in the cytosol. Dihydrouracil dehydrogenase (NADP) (EC 1.3.1.2), encoded by WP_092407205.1.

Fatty acid synthesis
- 3 H+ + Malonyl-[acyl-carrier protein] + 2 NADPH + Octadecanoyl-ACP (n-C18:0ACP) → Acyl carrier protein + CO2 + H2O + 2 NADP+ + Eicosanoyl-ACP (n-C20:0) in the cytosol. Fatty acid biosynthesis (n-C20:0), no gene assigned.

Methane metabolism
- Formate + NAD+ → CO2 + NADH in the cytosol. Formate dehydrogenase (EC 1.2.1.2), encoded by WP_092404597.1 and WP_092404653.1 and WP_092404655.1 and WP_092406321.1.

Putative Transporters
- 4-Aminobutanoate [cytosol] + L-Glutamate [extracellular space] ⇌ L-Glutamate [cytosol] + 4-Aminobutanoate [extracellular space]. 4-aminobutyrate/glutamate antiport, no gene assigned.

Glyoxylate and dicarboxylate metabolism
- Glyoxylate + H2O + NAD+ → 2 H+ + NADH + Oxalate in the cytosol. Glyoxylate oxidase, no gene assigned.

Calvin cycle/Pentose phosphate pathway
- (R)-S-Lactoylglutathione ⇌ Reduced glutathione + Methylglyoxal in the cytosol. Glyoxalase I; Ni-dependent (EC 4.4.1.5), encoded by WP_092408075.1.

Glutathione metabolism
- 2 Reduced glutathione + Hydrogen peroxide → Oxidized glutathione + 2 H2O in the cytosol. Glutathione peridoxase (EC 1.11.1.9), encoded by WP_092405908.1 or WP_092409116.1.

Terpenoid backbone biosynthesis
- Hydroxymethylglutaryl CoA → Acetoacetate + Acetyl-CoA in the cytosol. Hydroxymethylglutaryl-CoA lyase (EC 4.1.3.4), encoded by WP_092405821.1.

Citrate cycle (TCA cycle)
- Isocitrate + NAD+ ⇌ 2-Oxoglutarate + CO2 + NADH in the cytosol. Isocitrate dehydrogenase (NAD) (EC 1.1.1.41), encoded by WP_092405752.1.

Starch and sucrose metabolism
- H2O + Maltose → 2 D-Glucose in the cytosol. Alpha glucosidase (EC 3.2.1.20), encoded by WP_092405390.1 or WP_092409278.1.

Fructose and mannose metabolism
- GTP + H+ + D-Mannose 1-phosphate → GDP-D-mannose + Diphosphate in the cytosol. Mannose 1 phosphate guanylyltransferase (EC 2.7.7.13), encoded by WP_092407123.1.
- NAD+ + D-Sorbitol → D-Fructose + H+ + NADH in the cytosol. D sorbitol dehydrogenase  D fructose producing (EC 1.1.1.15), no gene assigned.

Polyprenyl Metabolism
- 2-C-methyl-D-erythritol 2,4-cyclodiphosphate + H+ → 1-hydroxy-2-methyl-2-(E)-butenyl 4-diphosphate + H2O in the cytosol. 2C-methyl-D-erythritol 2,4 cyclodiphosphate dehydratase, encoded by WP_092403862.1.

Inositol phosphate metabolism
- D-Glucose 6-phosphate → 1D-myo-Inositol 1-phosphate in the cytosol. Myo Inositol 1 phosphate synthase (EC 5.5.1.4), encoded by WP_092404120.1.

1 2 Propanediol Catabolism
- CoA + NAD+ + Propanal ⇌ H+ + NADH + Propanoyl-CoA in the cytosol. Methylmalonate-semialdehyde dehydrogenase (propanol) (EC 1.2.1.87), no gene assigned.

Other
- H+ + Ammonia ⇌ Ammonium in the cytosol. Ammomnium proton dissociation, spontaneous (no gene).

Biomass and maintenance functions
- ATP + H2O → ADP + H+ + Phosphate in the cytosol. Nucleoside-triphosphatase (ATP) (EC 3.6.4.9), encoded by WP_092404131.1 or WP_092404372.1 or WP_092407456.1.
- ATP + H2O → ADP + H+ + Phosphate in the cytosol. ATP maintenance requirement (EC 3.6.1.15, 3.6.1.3, 3.6.1.5), spontaneous (no gene).

Nitrite metabolism
- Nitrate + Reduced thioredoxin → H2O + Nitrite + Oxidized thioredoxin in the cytosol. NTRARz, encoded by WP_092409027.1.

Gluconeogenesis
- H+ + Pyruvate + Lipoamide → CO2 + S-Acetyldihydrolipoamide in the cytosol. Pyruvate dehydrogenase (lipoamide) (EC 1.2.4.1), encoded by WP_092404357.1.
- CoA + S-Acetyldihydrolipoamide ⇌ Acetyl-CoA + Dihydrolipoamide in the cytosol. Pyruvate dehydrogenase (dihydrolipoamide) reversible (EC 2.3.1.12), no gene assigned.

Homogentisate Pathway
- O2 + L-Phenylalanine + Tetrahydrobiopterin → H2O + L-Tyrosine + 6,7-Dihydrobiopterin in the cytosol. L-Phenylalanine,tetrahydrobiopterin:oxygen oxidoreductase (4-hydroxylating) Phenylalanine, tyrosine and tryptophan biosynthesis EC:1.14.16.1, encoded by WP_092408560.1.

Respiration
- ATP + Diphosphate → ADP + Inorganic triphosphate in the cytosol. Polyphosphate kinase, encoded by WP_092405744.1 or WP_092409838.1.
- ATP + Phosphate → ADP + Diphosphate in the cytosol. Polyphosphate kinase, encoded by WP_092409838.1.

Vitamin B6 metabolism
- O2 + Pyridoxine → Hydrogen peroxide + Pyridoxal in the cytosol. Pyridoxine oxidase (EC 1.4.3.5), encoded by WP_092405522.1.

Pyridoxine Metabolism
- 2 Hydrogen peroxide + Pyridoxamine → 2 H2O + Ammonium + 0.5 O2 + Pyridoxal in the cytosol. Pyridoxal oxidase (EC 1.4.3.5), encoded by WP_092405522.1.

Pentose and glucuronate interconversions
- H+ [extracellular space] + Ribitol [extracellular space] → H+ [cytosol] + Ribitol [cytosol]. Ribitol transport in via proton symporter, no gene assigned.
- NAD+ + Ribitol ⇌ H+ + NADH + D-Ribulose in the cytosol. Ribitol dehydrogenase (EC 1.1.1.56), no gene assigned.

Secondary transporters
- H+ [extracellular space] + D-Sorbitol [extracellular space] → H+ [cytosol] + D-Sorbitol [cytosol]. D sorbitol transport in via proton symport, encoded by WP_092409654.1.

Glycogen and sucrose metabolism
- D-Fructose 6-phosphate + UDPglucose → H+ + Sucrose 6-phosphate + UDP in the cytosol. Sucrose phosphate synthase (EC 2.4.1.14), encoded by WP_092404451.1.
- H2O + Sucrose 6-phosphate → Phosphate + Sucrose in the cytosol. Sucrose-phosphate phosphatase (EC 3.1.3.24), no gene assigned.

Alanine, aspartate and glutamate metabolism
- Pyruvate + L-Serine ⇌ L-Alanine + Hydroxypyruvate in the cytosol. Serine-pyruvate aminotransferase (EC 2.6.1.51), encoded by WP_092404914.1.

Oxidoreduction of electron transfer metabolites
- H+ + NADPH + Succinyl-CoA ⇌ CoA + NADP+ + Succinic semialdehyde in the cytosol. Succinyl-coA reductase (NADPH) (EC 1.2.1.76), encoded by WP_092403875.1.

Phosphate and sulfur
- 4 H+ + 3 NADPH + Sulfite → 3 H2O + Hydrogen sulfide + 3 NADP+ in the cytosol. Sulfite reductase  NADPH2 (EC 1.8.1.2), encoded by WP_092408674.1.

Lipopolysaccharide biosynthesis
- DTDP-L-rhamnose + NADP+ ⇌ DTDP-4-dehydro-6-deoxy-L-mannose + H+ + NADPH in the cytosol. DTDP-4-dehydrorhamnose reductase (EC 1.1.1.133), no gene assigned.

Cofactor and Prosthetic Group Metabolism
- Hydrogen peroxide + Reduced thioredoxin → 2 H2O + Oxidized thioredoxin in the cytosol. Hydrogen peroxide reductase (thioredoxin) (EC 1.11.1.16), encoded by WP_092405908.1 or (WP_092404320.1 and WP_092405760.1) or (WP_092404743.1 and WP_092405760.1) or (WP_092405760.1 and WP_092408403.1) or (WP_092405760.1 and WP_092409215.1).

Thiamine metabolism
- H2O + Thiamin → 4-Amino-5-hydroxymethyl-2-methylpyrimidine + 4-Methyl-5-(2-hydroxyethyl)-thiazole + H+ in the cytosol. Thiaminase (EC 3.5.99.2), no gene assigned.

Tryptophan metabolism
- 2-Oxoglutarate + L-Tryptophan ⇌ L-Glutamate + Indolepyruvate in the cytosol. Tryptophan transaminase (EC 2.6.1.27), encoded by WP_092404312.1.

UREA CYCLE
- 2 H+ + H2O + Urea → CO2 + 2 Ammonium in the cytosol. Urease (EC 3.5.1.5), no gene assigned.

Aromatic Compounds Degradation, Toluene Pathway
- H+ + NADH + O2 + Toluene → H2O + NAD+ + Benzyl alcohol in the cytosol. Toluene monooxygenase  pWW0 (EC 1.14.13, 1.14.13.), no gene assigned.